A KEGG organism pathway
Organism: Alloalcanivorax dieselolei (Prokaryotes > Bacteria > other Gammaproteobacteria > Alloalcanivorax)
Projected from a reference pathway through KEGG orthologs, so not all of it need apply to this organism.

[Reactions]
  D-Mannose 6-phosphate <=> D-Mannose 1-phosphate (R01818, EC 5.4.2.8). Catalysed by phosphomannomutase / phosphoglucomutase: pgm (B5T_00187), algC (B5T_01749).
  D-Fructose 6-phosphate => D-Fructose 1,6-bisphosphate. ATP + D-Fructose 6-phosphate <=> ADP + D-Fructose 1,6-bisphosphate (R00756, EC 2.7.1.11). Catalysed by ATP-dependent phosphofructokinase / diphosphate-dependent phosphofructokinase: pfkA (B5T_01043).
  D-Fructose 6-phosphate <=> D-Fructose 1,6-bisphosphate. Diphosphate + D-Fructose 6-phosphate <=> Orthophosphate + D-Fructose 1,6-bisphosphate (R00764, EC 2.7.1.90). Catalysed by ATP-dependent phosphofructokinase / diphosphate-dependent phosphofructokinase: pfkA.
  D-Fructose 1,6-bisphosphate <=> D-Glyceraldehyde 3-phosphate. D-Fructose 1,6-bisphosphate <=> Glycerone phosphate + D-Glyceraldehyde 3-phosphate (R01068, EC 4.1.2.13). Catalysed by fructose-bisphosphate aldolase, class II: fda (B5T_00266).
  D-Glyceraldehyde 3-phosphate <=> Glycerone phosphate (R01015, EC 5.3.1.1). Catalysed by triosephosphate isomerase (TIM): tpiA (B5T_03862).
  D-Fructose 1-phosphate <=> Glycerone phosphate + D-Glyceraldehyde (R02568, EC 4.1.2.13). Catalysed by fructose-bisphosphate aldolase, class II: fda.

The pathway described above: Fructose and mannose metabolism - Alloalcanivorax dieselolei
KEGG pathway adi00051
Class: Metabolism > Carbohydrate metabolism
